Organism: Secale cereale
Source: MapMan bin assignment (PLAZA 5.0)

Genes assigned to this bin (1):
- GWHGASIY038554

MapMan bin: Vesicle trafficking > post-Golgi trafficking > clathrin coated vesicle (CCV) machinery > TPLATE cargo co-adaptor complex > component CAP1/ECA4
Identifier: 22.3.1.7.6
Parent bin: Vesicle trafficking > post-Golgi trafficking > clathrin coated vesicle (CCV) machinery > TPLATE cargo co-adaptor complex
